EMBL GEMs Flavobacterium suncheonense GH29 5 DSM 17707: Sterol Biosynthesis
Organism: Flavobacterium suncheonense GH29 5 DSM 17707
3 reactions and 1 gene.
The model file names no subsystems; reactions are grouped by the subsystem or pathway that their identifiers have in BiGG, VMH, KEGG or MetaCyc, so a group may be only a fragment of its pathway.

1. Mevalonate kinase  utp, EC 2.7.1.36
   UTP + R Mevalonate -> H+ + UDP + R 5 Phosphomevalonate  (cytosol)

2. Phosphomevalonate kinase, EC 2.7.4.2
   ATP + R 5 Phosphomevalonate -> ADP + R 5 Diphosphomevalonate  (cytosol)

3. Diphosphomevalonate decarboxylase, EC 4.1.1.33
   ATP + R 5 Diphosphomevalonate -> ADP + CO2 + Isopentenyl diphosphate + Phosphate  (cytosol)
   Genes: WP_026979988.1